AMP biosynthesis via salvage pathway in Muriicola jejuensis

Class: Purine metabolism. Proteins placed by automatic annotation (unreviewed entries).

Sub-pathway: AMP from ADP
Step 1 of 1: adenylate kinase (EC 2.7.4.3). Genes: adk (GWK09_08150, A0A6P0UBB2)
  AMP + ATP = 2 ADP [RHEA:12973]

Sub-pathway: AMP from adenine
Step 1 of 1: adenine phosphoribosyltransferase (EC 2.4.2.7). Genes: apt (GWK09_09075, A0A6P0UBP8)
  AMP + diphosphate = 5-phospho-alpha-D-ribose 1-diphosphate + adenine [RHEA:16609]
